L-ascorbate biosynthesis in Planotetraspora silvatica

Class: Cofactor biosynthesis. Proteins placed by automatic annotation (unreviewed entries).

Other members. Genes: Psi02_26850 (A0A8J3UN31)
